L-histidine degradation into L-glutamate in Kosmotoga arenicorallina S304

Class: Amino-acid degradation. Proteins placed by automatic annotation (unreviewed entries).

Sub-pathway: N-formimidoyl-L-glutamate from L-histidine
Step 1 of 3: histidine ammonia-lyase (EC 4.3.1.3). Genes: AT15_02460 (A0A182C7P5)
  L-histidine = trans-urocanate + NH4(+) [RHEA:21232]
Step 2 of 3: urocanate hydratase (EC 4.2.1.49). Genes: AT15_01255 (A0A176K0J0)
  4-imidazolone-5-propanoate = trans-urocanate + H2O [RHEA:13101]
Step 3 of 3: imidazolonepropionase (EC 3.5.2.7). Genes: AT15_08805 (A0A176K256)
  4-imidazolone-5-propanoate + H2O = N-formimidoyl-L-glutamate [RHEA:23660]

Not placed at a step:
Other members. Genes: AT15_08810 (A0A176K2A7)
